EMBL GEMs Vibrio navarrensis ATCC 51183: Glycerolipid metabolism
Organism: Vibrio navarrensis ATCC 51183
3 reactions and 5 genes.
The model file names no subsystems; reactions are grouped by the subsystem or pathway that their identifiers have in BiGG, VMH, KEGG or MetaCyc, so a group may be only a fragment of its pathway.

- D-Glyceraldehyde + H+ + NADPH -> Glycerol + NADP+ in the cytosol. Alcohol dehydrogenase  glycerol  NADP (EC 1.1.1.72), encoded by EA26_RS03375 or EA26_RS11905.
- ATP + Dihydroxyacetone -> ADP + Dihydroxyacetone phosphate + H+ in the cytosol. Dihydroxyacetone kinase (EC 2.7.1.29), encoded by EA26_RS10270.
- D-Glyceraldehyde + H2O + NAD+ -> (R)-Glycerate + 2 H+ + NADH in the cytosol. D-Glyceraldehyde dehydrogenase (EC 1.2.1.3), encoded by EA26_RS07840 or exaC.

Genes: EA26_RS03375, EA26_RS11905, EA26_RS10270, EA26_RS07840, exaC